Vesicle trafficking > retrograde trafficking > Coat protein I (COPI) coatomer machinery > coat protein complex > subunit beta2
Glycine max, MapMan bin assignment (MapMan store resource 533)

Identifier: 22.2.1.1.2
Parent bin: Vesicle trafficking > retrograde trafficking > Coat protein I (COPI) coatomer machinery > coat protein complex

Genes assigned to this bin (4):
LOC100797508, LOC100804239, LOC100815780, LOC100818132
